28 > 3 > 1 > 1 > 1
Solanum tuberosum, MapMan bin assignment (Mercator4 v7, UniTato)

Identifier: 28.3.1.1.1
Parent bin: Plant reproduction > embryogenesis > asymmetric cell division > cell polarisation

Genes assigned to this bin (2):
- Soltu.DM.03G009170
- Soltu.DM.05G011520
